L-glutamate biosynthesis via GLT pathway in Aspergillus steynii IBT 23096

Class: Amino-acid biosynthesis. Proteins placed by automatic annotation (unreviewed entries).

Sub-pathway: L-glutamate from 2-oxoglutarate and L-glutamine (NAD(+) route)
Step 1 of 1: glutamate synthase (NADH) (EC 1.4.1.14). Genes: P170DRAFT_439152 (A0A2I2FXN1)
  2 L-glutamate + NAD(+) = L-glutamine + 2-oxoglutarate + NADH + H(+) [RHEA:13753]
